Phosphatidylglycerol biosynthesis in Alternaria atra

Class: Phospholipid metabolism. Proteins placed by automatic annotation (unreviewed entries).

Sub-pathway: phosphatidylglycerol from CDP-diacylglycerol
Step 1 of 2: CDP-diacylglycerol--glycerol-3-phosphate 1-phosphatidyltransferase (EC 2.7.8.5). Genes: ALTATR162_LOCUS11815 (A0A8J2NBV5)
  a CDP-1,2-diacyl-sn-glycerol + sn-glycerol 3-phosphate = a 1,2-diacyl-sn-glycero-3-phospho-(1'-sn-glycero-3'-phosphate) + CMP + H(+) [RHEA:12593]
